Organism: Morella rubra. Proteins placed by automatic annotation (unreviewed entries).

Sub-pathway: D-glucuronate from myo-inositol
Step 1 of 1: inositol oxygenase (EC 1.13.99.1). Genes: CJ030_MR6G007214 (A0A6A1V8S7), CJ030_MR6G007213 (A0A6A1V9B7), CJ030_MR6G007212 (A0A6A1VDS4)
  myo-inositol + O2 = D-glucuronate + H2O + H(+) [RHEA:23696]

Pathway: myo-inositol degradation into D-glucuronate (polyol metabolism) in Morella rubra.
